Organism: Populus trichocarpa
Source: PoplarCyc Gramene table (computationally predicted pathway/genome database)

Reactions in order:
1. geranyl diphosphate + 3-methylbut-3-en-1-yl diphosphate => (2E,6E)-farnesyl diphosphate + diphosphate (EC 2.5.1.10)
   enzyme: (2E,6E)-farnesyl diphosphate synthase, encoded by GDPS-53445, GDPS-49144, GDPS-51319, GDPS-51575, GDPS-49266, GDPS-47104, GDPS-48210, GDPS-51406, GDPS-52205
2. (2E,6E)-farnesyl diphosphate + 3-methylbut-3-en-1-yl diphosphate => 2-cis,6-trans,10-trans-geranylgeranyl diphosphate + diphosphate (EC 2.5.1)
   no enzyme is linked to this step in the database
3. a di-trans, poly-cis-polyisoprenyl diphosphate + 3-methylbut-3-en-1-yl diphosphate => diphosphate + a di-trans, poly-cis-polyisoprenyl diphosphate (EC 2.5.1)
   no enzyme is linked to this step in the database
   follows step 1
4. an all-trans-polyisoprenyl diphosphate + 3-methylbut-3-en-1-yl diphosphate => an all-trans-polyisoprenyl diphosphate + diphosphate (EC 2.5.1)
   no enzyme is linked to this step in the database
   follows step 1

Genes (9): GDPS-53445, GDPS-49144, GDPS-51319, GDPS-51575, GDPS-49266, GDPS-47104, GDPS-48210, GDPS-51406, GDPS-52205

Pathway name: polyisoprenoid biosynthesis

Identifier: PWYQT-4449
Pathway class: Cofactor, Carrier, and Vitamin Biosynthesis
Linked pathways: geranyl diphosphate -> geranyl diphosphate biosynthesis; all-trans-nonaprenyl diphosphate -> plastoquinol-9 biosynthesis I

Summary (from the reference record of this pathway):
General Information: Polyisoprenoid alcohols, such as polyisoprenols, are ubiquitous (even though they can be minor components) in membranes of most living organisms from bacteria, plants and mammals. They are hydrophobic linear polymers, consisting of up to twenty isoprene residues or a hundred carbon atoms (or many more in plants especially), linked head-to-tail, with a hydroxy group at one end (α-residue) and a hydrogen atom at the other (ω-end). In, polyprenols the α-residue has a double bond, which distinguishes them from the a dolichols (or dihydropolyprenols) where the double bond in the α-residue is hydroxylated. Polyisoprenoid alcohols are further differentiated by the geometrical configuration of the double bonds into three subgroups: (i) ω-di-trans-poly-cis-α, ω-tri-trans-poly-cis-α (rubber) (both subgroups are represented by the a cis,trans-polyisoprenyl diphosphate branch of this pathway), and ω-all-trans-α (an all-trans-polyisoprenyl diphosphate branch). For many years, it was assumed that polyprenols were only present in bacteria and plants, especially photosynthetic tissues, whereas dolichols were found in mammals or yeasts, but it is now known that dolichols can also occur at low levels in bacteria and plants and polyprenols in animal cells. Within a given species, components of one chain-length may predominate, but other homologues are usually present. The chain length of the main polyisoprenoid alcohols varies from 11 isoprene units in eubacteria, to 16 or 17 in Drosophila, 15 and 16 in yeasts, 19 in hamsters and 20 in pigs and humans. In plants, the range is from 8 to 22 units, but some species of plant have an additional class of polyprenols with up to 5000 units (rubbers [PMID 10803889]). In tissues, polyisoprenoid alcohols can be present in the free form, esterified with acetate or fatty acids, phosphorylated or monoglycosylated phosphorylated (various forms), depending on species and tissue. In Arabidopsis and many other higher plants, one of the most common trans-polyisoprenol is all-trans-nonaprenyl diphosphate, which contains nine isoprene units and is essential in the biosynthesis of plant quinones, such as ubiquinone-9 (UQ-9) and plastoquinone-9 (PQ-9) [PMID 12437513]. Plastoquinone and ubiquinone are known to be major prenylquinones in plants. Plastoquinone is essential for photosynthetic electron transfer in the chloroplast and ubiquinone is essential for respiratory electron transfer in the mitochondrion. Both quinones have the isoprenylated tail in the quinone structure moiety and the length of the prenyl side chain differs between species. Most plants possess nine or 10 units of the isoprenoid side chain of plastoquinone and ubiquinone: Arabidopsis contains PQ-9 and UQ-9. Two polyprenyl diphosphate synthases catalyzing this reaction have been identified in Arabidopsis (SPS1 and SPS2). SPS1 was shown to catalyze the formation of a range of polyprenyl diphosphate products when incubated in the presence of isopentenyl diphosphate and (2E,6E)-farnesyl diphosphate or geranylgeranyl diphosphate [PMID 15653808].
